Organism: Miscanthus sinensis
Source: MapMan bin assignment (PLAZA 5.0)

RAB-GTPase activities (75):
Misin01G010900 Misin01G027600 Misin01G131700 Misin01G208700 Misin01G453400 Misin01G454200 Misin01G479200 Misin01G483000 Misin02G012400 Misin02G016000 Misin02G121800 Misin02G201000 Misin02G448000 Misin02G449000 Misin02G472600 Misin02G476600 Misin03G057400 Misin03G072100 Misin03G142100 Misin03G269900 Misin03G338100 Misin03G342700 Misin04G065200 Misin04G094700 Misin04G102100
Misin04G102500 Misin04G142700 Misin04G255000 Misin04G292300 Misin04G362200 Misin04G369400 Misin05G014300 Misin05G169000 Misin05G222000 Misin05G257200 Misin05G338000 Misin06G002800 Misin06G163000 Misin06G221800 Misin06G335900 Misin07G244600 Misin07G386800 Misin07G429900 Misin07G430000 Misin08G188000 Misin08G227200 Misin08G227400 Misin11G088200 Misin11G108800 Misin12G113700
Misin14G106600 Misin15G193200 Misin16G012000 Misin16G101200 Misin16G165500 Misin16G201100 Misin16G201200 Misin16G214400 Misin17G004000 Misin17G115400 Misin17G161800 Misin17G200200 Misin17G200400 Misin17G216200 Misin17G242000 Misin18G162100 Misin18G238200 Misin18G265800 Misin19G156300 Misin19G222400 Misin19G253100 MisinT001500 MisinT003200 MisinT283100 MisinT335100

Golgin-mediated (17):
Misin02G096000, Misin16G224800, Misin19G074100, Misin04G282200, Misin11G245800, Misin01G107100, Misin10G137900, Misin13G086500, Misin05G274000, Misin06G253800, Misin03G247600, Misin15G127200, Misin14G106300, Misin04G172300, Misin17G238100, Misin07G315900, Misin12G253500

RAB-GTPase activation (40):
Misin01G175900, Misin01G392000, Misin02G026300, Misin02G387200, Misin03G139700, Misin03G239100, Misin03G282100, Misin04G149000, Misin04G305400, Misin05G090600, Misin05G267600, Misin05G346600, Misin05G378800, Misin06G096100, Misin06G314100, Misin06G411600, Misin07G241100, Misin07G250900, Misin07G330700, Misin07G463300, Misin07G535300, Misin07G542800, Misin08G258800, Misin08G319100, Misin08G329800,
Misin09G119400, Misin10G094800, Misin11G040500, Misin12G049900, Misin13G158900, Misin13G174700, Misin16G168200, Misin17G005800, Misin17G178500, Misin18G216500, Misin19G212600, MisinT028400, MisinT133700, MisinT330900, MisinT388200

RAB-GTPase guanyl-nucleotide exchange (2):
Misin11G254800, Misin12G269000

RAB-GTPase membrane association (35):
Misin01G048000, Misin01G080200, Misin01G311700, Misin02G301800, Misin03G091000, Misin04G103600, Misin05G033100, Misin05G124300, Misin05G313700, Misin05G338400, Misin06G025800, Misin06G106900, Misin06G309000, Misin07G027100, Misin07G234400, Misin08G026400, Misin13G181000, Misin13G184900, Misin14G020000, Misin15G034400, Misin16G082400, Misin16G141900, Misin16G142000, Misin16G155800, Misin16G171800,
Misin17G132400, Misin17G144400, Misin17G144500, Misin17G166500, Misin17G174700, Misin18G228000, MisinT024300, MisinT052700, MisinT107300, MisinT417200

RAB5-RAB7-dependent pathway (20):
Misin16G011700, Misin08G275700, Misin02G121800, Misin03G122000, Misin01G011300, Misin02G400100, Misin19G207400, Misin07G308800, Misin18G202700, Misin13G106700, Misin04G125400, Misin01G131700, Misin01G479200, Misin15G193200, MisinT006000, Misin18G238200, Misin02G472600, Misin01G408300, Misin19G253100, MisinT032800

TRAPP-II complex-specific components (10):
Misin11G132700, Misin01G187900, Misin15G111500, Misin02G167800, Misin03G232200, Misin04G264100, Misin12G139800, Misin15G141100, Misin14G118800, Misin14G099000

TRAPP-III-complex-specific components (6):
Misin01G057400 Misin02G043000 Misin02G043100 Misin08G261800 MisinT463700 MisinT463800

GARP/EARP complexes (14):
Misin11G020700, Misin01G318600, Misin06G412700, Misin01G291800, Misin11G134900, Misin01G077900, Misin02G307700, Misin12G026800, Misin02G186800, Misin01G194900, Misin02G077100, MisinT312700, Misin06G362600, MisinT312600

HOPS/CORVET complexes (19):
Misin06G164400, Misin13G043400, Misin07G129300, Misin11G043900, Misin12G272400, Misin08G020100, Misin01G032400, Misin07G021500, Misin17G007600, Misin05G222500, Misin06G222600, Misin02G018800, Misin05G174300, Misin18G022100, Misin17G113900, Misin02G091700, Misin01G104100, Misin11G247700, Misin17G002900

MapMan bin: Vesicle trafficking > post-Golgi trafficking > vesicle tethering
Identifier: 22.3.4
Parent bin: Vesicle trafficking > post-Golgi trafficking
Child terms with annotated genes: Vesicle trafficking > post-Golgi trafficking > vesicle tethering > RAB-GTPase activities (75); Vesicle trafficking > post-Golgi trafficking > vesicle tethering > Golgin-mediated tethering (17); Vesicle trafficking > post-Golgi trafficking > vesicle tethering > RAB-GTPase activation (40); Vesicle trafficking > post-Golgi trafficking > vesicle tethering > RAB-GTPase guanyl-nucleotide exchange (2); Vesicle trafficking > post-Golgi trafficking > vesicle tethering > RAB-GTPase membrane association (35); Vesicle trafficking > post-Golgi trafficking > vesicle tethering > RAB5-RAB7-dependent pathway (20); Vesicle trafficking > post-Golgi trafficking > vesicle tethering > TRAPP-II complex-specific components (10); Vesicle trafficking > post-Golgi trafficking > vesicle tethering > TRAPP-III-complex-specific components (6); Vesicle trafficking > post-Golgi trafficking > vesicle tethering > GARP/EARP complexes (14); Vesicle trafficking > post-Golgi trafficking > vesicle tethering > HOPS/CORVET tethering complexes (19)
